Peptidoglycan recycling in Duganella callida

Class: Cell wall biogenesis. Proteins placed by automatic annotation (unreviewed entries).

Member: anhydro-N-acetylmuramic acid kinase (EC 2.7.1.170). Genes: anmK (E4L98_00705, A0A4Y9T113)
  1,6-anhydro-N-acetyl-beta-muramate + ATP + H2O = N-acetyl-D-muramate 6-phosphate + ADP + H(+) [RHEA:24952]
Member: N-acetylmuramic acid 6-phosphate etherase (EC 4.2.1.126). Genes: murQ (E4L98_12585, A0A4Y9SKJ9)
  N-acetyl-D-muramate 6-phosphate + H2O = N-acetyl-D-glucosamine 6-phosphate + (R)-lactate [RHEA:26410]
Member: UDP-N-acetylmuramate L-alanyl-gamma-D-glutamyl-meso-2,6-diaminoheptanedioate ligase (EC 6.3.2.45). Genes: mpl (E4L98_19720, A0A4Y9SDK4)
  UDP-N-acetyl-alpha-D-muramate + L-alanyl-gamma-D-glutamyl-meso-2,6-diaminopimelate + ATP = UDP-N-acetyl-alpha-D-muramoyl-L-alanyl-gamma-D-glutamyl-meso-2,6-diaminopimelate + ADP + phosphate + H(+) [RHEA:29563]
